UMP biosynthesis via de novo pathway in Qipengyuania nanhaisediminis

Class: Pyrimidine metabolism. Proteins placed by automatic annotation (unreviewed entries).

Sub-pathway: (S)-dihydroorotate from bicarbonate
Step 1 of 3: carbamoyl-phosphate synthase (glutamine-hydrolyzing) (EC 6.3.5.5); glutaminase (EC 3.5.1.2). Genes: carA (SAMN04488060_2717, A0A1I5Q2J4)
  hydrogencarbonate + L-glutamine + 2 ATP + H2O = carbamoyl phosphate + L-glutamate + 2 ADP + phosphate + 2 H(+) [RHEA:18633]
  L-glutamine + H2O = L-glutamate + NH4(+) [RHEA:15889]
Step 1 of 3: carbamoyl-phosphate synthase (glutamine-hydrolyzing) (EC 6.3.5.5); carbamoyl-phosphate synthase (ammonia) (EC 6.3.4.16). Genes: carB (SAMN04488060_2719, A0A1I5Q297)
  hydrogencarbonate + L-glutamine + 2 ATP + H2O = carbamoyl phosphate + L-glutamate + 2 ADP + phosphate + 2 H(+) [RHEA:18633]
  hydrogencarbonate + NH4(+) + 2 ATP = carbamoyl phosphate + 2 ADP + phosphate + 2 H(+) [RHEA:18029]
Step 2 of 3: aspartate carbamoyltransferase (EC 2.1.3.2). Genes: pyrB (SAMN04488060_1093, A0A1I5LLN2)
  carbamoyl phosphate + L-aspartate = N-carbamoyl-L-aspartate + phosphate + H(+) [RHEA:20013]
Step 3 of 3: dihydroorotase (EC 3.5.2.3). Genes: pyrC (SAMN04488060_2551, A0A1I5PP78)
  (S)-dihydroorotate + H2O = N-carbamoyl-L-aspartate + H(+) [RHEA:24296]

Sub-pathway: orotate from (S)-dihydroorotate (quinone route)
Step 1 of 1: dihydroorotate dehydrogenase (quinone) (EC 1.3.5.2). Genes: pyrD (SAMN04488060_0508, A0A1I5KTE6)
  (S)-dihydroorotate + a quinone = orotate + a quinol [RHEA:30187]

Sub-pathway: UMP from orotate
Step 1 of 2: orotate phosphoribosyltransferase (EC 2.4.2.10). Genes: pyrE (SAMN04488060_2526, A0A1I5PNK6)
  orotidine 5'-phosphate + diphosphate = orotate + 5-phospho-alpha-D-ribose 1-diphosphate [RHEA:10380]
Step 2 of 2: orotidine-5'-phosphate decarboxylase (EC 4.1.1.23). Genes: pyrF (SAMN04488060_1640, A0A1I5MXP7)
  orotidine 5'-phosphate + H(+) = UMP + CO2 [RHEA:11596]
